Phytic acid biosynthesis (lipid-independent)

Organism: Avena sativa
Source: Plant Reactome R-ASA-1119434; GO: obsolete myo-inositol hexakisphosphate biosynthetic process, lipid-independent (GO:0033548)

Inferred computationally, by protein orthology, from the curated rice pathway; names of forms and residue numbers follow that pathway's proteins.

Part of: Phytic acid biosynthesis

Steps, following the curated links (steps without a link are placed after those that make their inputs):

(1) Conversion of Glu-6P into Inositol-3P
Equation: Glc6P -> I3P
Location: cytosol
Catalyst: Homologues of MIPS1, inositol-3-phosphate synthase activity (EC 5.5.1.4)
Where:
  Glc6P = D-glucopyranose 6-phosphate
  I3P = 1D-myo-inositol 3-phosphate
  Homologues of MIPS1 = any of AVESA.00001b.r3.Ung0000418, AVESA.00001b.r3.4Cg0001374, AVESA.00001b.r3.1Dg0003159
Followed by: step 4

(2) Conversion of Inositol-3P into Myo-Inositol
Equation: I3P + H2O -> Ins + Pi
Location: cytosol
Catalyst: Homologues of IMP-1, inositol monophosphate 1-phosphatase activity (EC 3.1.3.25)
Where:
  Ins = myo-inositol
  Homologues of IMP-1 = any of AVESA.00001b.r3.7Cg0000260, AVESA.00001b.r3.4Dg0002353, AVESA.00001b.r3.4Ag0002000

(3) Conversion of Myo-Inositol into Inositol-3P
Equation: Ins + ATP -> I3P + ADP
Location: cytosol
Catalyst: Homologues of MIK, inositol 3-kinase activity (EC 2.7.1.64)
Where:
  Homologues of MIK = any of AVESA.00001b.r3.2Ag0000135, AVESA.00001b.r3.2Dg0002702, AVESA.00001b.r3.2Cg0000740
Followed by: step 4

(4) Conversion of Inositol-3P into InsP2
Equation: I3P + ATP -> I(3,4)P2 + ADP
Location: cytosol
Catalyst: Homologues of 2-PGK, obsolete 2-phosphoglycerate kinase activity (EC 2.7.2)
Where:
  I(3,4)P2 = 1D-myo-inositol 3,4-bisphosphate
  Homologues of 2-PGK = any of AVESA.00001b.r3.6Ag0002075, AVESA.00001b.r3.6Cg0001083, AVESA.00001b.r3.6Dg0001749

(5) Conversion of InsP3 into InsP4
Equation: I(3,4,6)P3 + ATP -> I(3,4,5,6)P4 + ADP
Location: cytosol
Catalyst: ITPK, inositol-1,3,4-trisphosphate 5-kinase activity (EC 2.7.1.159)
Where:
  I(3,4,6)P3 = 1D-myo-inositol 3,4,6-trisphosphate
  I(3,4,5,6)P4 = 1D-myo-inositol 3,4,5,6-tetrakisphosphate(8-)
  ITPK = any of Homologues of ITPK1, Homologues of ITPK2, Homologues of ITPK3, Homologues of ITPK4, Homologues of ITPK5, Homologues of ITPK6
  Homologues of ITPK1 = any of AVESA.00001b.r3.1Dg0000336, AVESA.00001b.r3.1Ag0000338
  Homologues of ITPK2 = any of AVESA.00001b.r3.4Cg0003622, AVESA.00001b.r3.1Dg0002970, AVESA.00001b.r3.5Ag0000192
  Homologues of ITPK3 = any of AVESA.00001b.r3.7Cg0000919, AVESA.00001b.r3.4Dg0001707, AVESA.00001b.r3.4Ag0001362
  Homologues of ITPK4 = any of AVESA.00001b.r3.7Ag0001007, AVESA.00001b.r3.5Cg0001860, AVESA.00001b.r3.5Dg0001813, AVESA.00001b.r3.5Ag0002258, AVESA.00001b.r3.5Cg0002966
  Homologues of ITPK5 = any of AVESA.00001b.r3.1Cg0001785, AVESA.00001b.r3.1Ag0001058, AVESA.00001b.r3.1Dg0001054
  Homologues of ITPK6 = any of AVESA.00001b.r3.5Cg0002570, AVESA.00001b.r3.5Ag0002977, AVESA.00001b.r3.5Dg0002479
Followed by: step 6

(6) Conversion of InsP4 into InsP5
Equation: I(3,4,5,6)P4 + ATP -> I(1,3,4,5,6)P5 + ADP
Location: cytosol
Catalyst: ITPK, inositol-3,4,5,6-tetrakisphosphate 1-kinase activity (EC 2.7.1.134)
Where:
  I(1,3,4,5,6)P5 = myo-inositol 1,3,4,5,6-pentakisphosphate(10-)
Followed by: step 7

(7) Conversion of InsP5 to phytate
Equation: I(1,3,4,5,6)P5 + ATP -> IP6 + ADP
Location: cytosol
Catalyst: Homologues of IPK2, inositol-1,2,3,4,6-pentakisphosphate 5-kinase activity (EC 2.7.1.140)
Where:
  IP6 = myo-inositol hexakisphosphate(12-)
  Homologues of IPK2 = any of AVESA.00001b.r3.6Dg0000733, AVESA.00001b.r3.6Cg0003012, AVESA.00001b.r3.6Ag0001043

Members (34): AVESA.00001b.r3.1Ag0000338, AVESA.00001b.r3.1Ag0001058, AVESA.00001b.r3.1Cg0001785, AVESA.00001b.r3.1Dg0000336, AVESA.00001b.r3.1Dg0001054, AVESA.00001b.r3.1Dg0002970, AVESA.00001b.r3.1Dg0003159, AVESA.00001b.r3.2Ag0000135, AVESA.00001b.r3.2Cg0000740, AVESA.00001b.r3.2Dg0002702, AVESA.00001b.r3.4Ag0001362, AVESA.00001b.r3.4Ag0002000, AVESA.00001b.r3.4Cg0001374, AVESA.00001b.r3.4Cg0003622, AVESA.00001b.r3.4Dg0001707, AVESA.00001b.r3.4Dg0002353, AVESA.00001b.r3.5Ag0000192, AVESA.00001b.r3.5Ag0002258, AVESA.00001b.r3.5Ag0002977, AVESA.00001b.r3.5Cg0001860, AVESA.00001b.r3.5Cg0002570, AVESA.00001b.r3.5Cg0002966, AVESA.00001b.r3.5Dg0001813, AVESA.00001b.r3.5Dg0002479, AVESA.00001b.r3.6Ag0001043, AVESA.00001b.r3.6Ag0002075, AVESA.00001b.r3.6Cg0001083, AVESA.00001b.r3.6Cg0003012, AVESA.00001b.r3.6Dg0000733, AVESA.00001b.r3.6Dg0001749, AVESA.00001b.r3.7Ag0001007, AVESA.00001b.r3.7Cg0000260, AVESA.00001b.r3.7Cg0000919, AVESA.00001b.r3.Ung0000418